UDP-alpha-D-xylose biosynthesis in Gramella jeungdoensis

Class: Nucleotide-sugar biosynthesis. Proteins placed by automatic annotation (unreviewed entries).

Other members. Genes: E2488_01680 (A0A4Y8AVL5)
